# Pyrimidine metabolism - Methylobacterium currus
KEGG pathway mee00240
Organism: Methylobacterium currus (Prokaryotes > Bacteria > Alphaproteobacteria > Methylobacterium)
Genes are placed on KEGG's reference pathway by orthology. The organism may not use every step.
Class: Metabolism > Nucleotide metabolism

[Pyrimidine ribonucleotide biosynthesis, UMP => UDP/UTP,CDP/CTP (module M00052, complete in this genome)]
1. UMP <=> UDP. ATP + UMP <=> ADP + UDP (R00158, EC 2.7.4.22). Catalysed by uridylate kinase: DA075_02525.
2. UDP <=> UTP. ATP + UDP <=> ADP + UTP (R00156, EC 2.7.4.6). Catalysed by nucleoside-diphosphate kinase: DA075_05435.
3. UTP => CTP. ATP + UTP + Ammonia <=> ADP + Orthophosphate + CTP (R00571, EC 6.3.4.2). Catalysed by CTP synthase: DA075_17825. Alternatively: ATP + UTP + L-Glutamine + H2O <=> ADP + Orthophosphate + CTP + L-Glutamate (R00573, EC 6.3.4.2). Catalysed by CTP synthase: DA075_17825.
4. CTP <=> CDP. ATP + CDP <=> ADP + CTP (R00570, EC 2.7.4.6). Catalysed by nucleoside-diphosphate kinase: DA075_05435.

[De novo pyrimidine biosynthesis, glutamine (+ PRPP) => UMP (module M00051, partly present)]
1. L-Glutamine => Carbamoyl phosphate. 2 ATP + L-Glutamine + HCO3- + H2O <=> 2 ADP + Orthophosphate + L-Glutamate + Carbamoyl phosphate (R00575, EC 6.3.5.5). Catalysed by carbamoyl-phosphate synthase large subunit: DA075_23885; carbamoyl-phosphate synthase small subunit: DA075_29995.
2. Carbamoyl phosphate => N-Carbamoyl-L-aspartate. Carbamoyl phosphate + L-Aspartate <=> Orthophosphate + N-Carbamoyl-L-aspartate (R01397, EC 2.1.3.2). Catalysed by aspartate carbamoyltransferase catalytic subunit: pyrB (DA075_04330).
3. N-Carbamoyl-L-aspartate <=> (S)-Dihydroorotate. (S)-Dihydroorotate + H2O <=> N-Carbamoyl-L-aspartate (R01993, EC 3.5.2.3). Catalysed by dihydroorotase: DA075_04340, DA075_17815, DA075_31920.
4. (S)-Dihydroorotate <=> Orotate. (S)-Dihydroorotate + Quinone <=> Orotate + Hydroquinone (R01868, EC 1.3.5.2). Catalysed by dihydroorotate dehydrogenase: DA075_03715.
5. Orotate + 5-Phospho-alpha-D-ribose 1-diphosphate <=> Orotidine 5'-phosphate. Orotidine 5'-phosphate + Diphosphate <=> Orotate + 5-Phospho-alpha-D-ribose 1-diphosphate (R01870, EC 2.4.2.10). Catalysed by orotate phosphoribosyltransferase: DA075_15085.
6. Orotidine 5'-phosphate => UMP. Orotidine 5'-phosphate <=> UMP + CO2 (R00965, EC 4.1.1.23). Catalysed by orotidine-5'-phosphate decarboxylase: DA075_00205.

[Pyrimidine deoxyribonucleotide biosynthesis, UDP => dTTP (module M00938, partly present)]
1. UDP => dUDP. dUDP + Thioredoxin disulfide + H2O <=> Thioredoxin + UDP (R02018, EC 1.17.4.1). Catalysed by ribonucleoside-diphosphate reductase alpha chain: DA075_19810.
2. dUDP <=> dUTP. ATP + dUDP <=> ADP + dUTP (R02331, EC 2.7.4.6). Catalysed by nucleoside-diphosphate kinase: DA075_05435.
3. dUTP => dUMP. dUTP + H2O <=> dUMP + Diphosphate (R02100, EC 3.6.1.23). Catalysed by dUTP diphosphatase: DA075_09045.
4. dUMP => dTMP. dUMP + 5,10-Methylenetetrahydrofolate <=> Dihydrofolate + dTMP (R02101, EC 2.1.1.45). Catalysed by thymidylate synthase: DA075_06565, DA075_17770.
5. dTMP => dTDP. ATP + dTMP <=> ADP + dTDP (R02094, EC 2.7.4.9). Catalysed by dTMP kinase: DA075_06740.
6. dTDP <=> dTTP. ATP + dTDP <=> ADP + dTTP (R02093, EC 2.7.4.6). Catalysed by nucleoside-diphosphate kinase: DA075_05435.

[Pyrimidine degradation, uracil => beta-alanine, thymine => 3-aminoisobutanoate (module M00046, partly present)]
1. Uracil <=> 5,6-Dihydrouracil. Reaction R00978 or R00977. No gene is listed for this step.
2. 5,6-Dihydrouracil <=> 3-Ureidopropionate. 5,6-Dihydrouracil + H2O <=> 3-Ureidopropionate (R02269, EC 3.5.2.2). Catalysed by dihydropyrimidinase: hydA (DA075_15970), hydA (DA075_19035), hydA (DA075_21920).
3. 3-Ureidopropionate => beta-Alanine. 3-Ureidopropionate + H2O <=> beta-Alanine + CO2 + Ammonia (R00905, EC 3.5.1.6). Catalysed by beta-ureidopropionase / N-carbamoyl-L-amino-acid hydrolase: DA075_01245, DA075_06890, DA075_19025, DA075_19970.
4. New starting compound: Thymine <=> (R)-5,6-Dihydrothymine. Reaction R01415 or R11026. No gene is listed for this step.
5. (R)-5,6-Dihydrothymine <=> (R)-3-Ureidoisobutyrate. (R)-5,6-Dihydrothymine + H2O <=> (R)-3-Ureidoisobutyrate (R03055, EC 3.5.2.2). Catalysed by dihydropyrimidinase: hydA.
6. (R)-3-Ureidoisobutyrate => (R)-3-Amino-2-methylpropanoate. (R)-3-Ureidoisobutyrate + H2O <=> (R)-3-Amino-2-methylpropanoate + CO2 + Ammonia (R04666, EC 3.5.1.6). Catalysed by beta-ureidopropionase / N-carbamoyl-L-amino-acid hydrolase: DA075_01245, DA075_06890, DA075_19025, DA075_19970.

[Deoxyribonucleotide biosynthesis, ADP/GDP/CDP/UDP => dATP/dGTP/dCTP/dUTP (module M00053, partly present)]
1. ADP => dADP. dADP + Thioredoxin disulfide + H2O <=> Thioredoxin + ADP (R02017, EC 1.17.4.1). Catalysed by ribonucleoside-diphosphate reductase alpha chain: DA075_19810.
2. dADP => dATP. ATP + dADP <=> ADP + dATP (R01137, EC 2.7.4.6). Catalysed by nucleoside-diphosphate kinase: DA075_05435.
3. New starting compound: GDP => dGDP. dGDP + Thioredoxin disulfide + H2O <=> GDP + Thioredoxin (R02019, EC 1.17.4.1). Catalysed by ribonucleoside-diphosphate reductase alpha chain: DA075_19810.
4. dGDP => dGTP. ATP + dGDP <=> ADP + dGTP (R01857, EC 2.7.4.6). Catalysed by nucleoside-diphosphate kinase: DA075_05435.
5. New starting compound: CDP => dCDP. dCDP + Thioredoxin disulfide + H2O <=> Thioredoxin + CDP (R02024, EC 1.17.4.1). Catalysed by ribonucleoside-diphosphate reductase alpha chain: DA075_19810.
6. dCDP <=> dCTP. ATP + dCDP <=> ADP + dCTP (R02326, EC 2.7.4.6). Catalysed by nucleoside-diphosphate kinase: DA075_05435.
7. New starting compound: UDP => dUDP. Reaction R02018 (DA075_19810), as in step 1 of module M00938.
8. dUDP <=> dUTP. Reaction R02331 (DA075_05435), as in step 2 of module M00938.

[Further reactions]
  Uracil => (Z)-3-Ureidoacrylate peracid. Uracil + Reduced FMN + Oxygen <=> (Z)-3-Ureidoacrylate peracid + FMN (R09936, EC 1.14.99.46). Catalysed by pyrimidine oxygenase: rutA (DA075_20040).
  (Z)-3-Ureidoacrylate peracid => (Z)-3-Peroxyaminoacrylate. (Z)-3-Ureidoacrylate peracid + H2O <=> (Z)-3-Peroxyaminoacrylate + Carbamate (R09947, EC 3.5.1.110). Catalysed by ureidoacrylate peracid hydrolase: DA075_09385.
  Uracil => UMP. UMP + Diphosphate <=> Uracil + 5-Phospho-alpha-D-ribose 1-diphosphate (R00966, EC 2.4.2.9). Catalysed by uracil phosphoribosyltransferase: DA075_31495.
  UMP => Uridine. UMP + H2O <=> Uridine + Orthophosphate (R00963, EC 3.1.3.5). Catalysed by 5'/3'-nucleotidase: DA075_09470; 5'-nucleotidase / UDP-sugar diphosphatase: DA075_19835.
  dUMP => dUDP. ATP + dUMP <=> ADP + dUDP (R02098, EC 2.7.4.9). Catalysed by dTMP kinase: DA075_06740.
  dUMP => Deoxyuridine. dUMP + H2O <=> Deoxyuridine + Orthophosphate (R02102, EC 3.1.3.5, 3.1.3.89). Catalysed by 5'/3'-nucleotidase: DA075_09470; 5'-nucleotidase: DA075_26845; 5'-nucleotidase / UDP-sugar diphosphatase: DA075_19835.
  Deoxyuridine <=> Uracil. Deoxyuridine + Orthophosphate <=> Uracil + 2-Deoxy-D-ribose 1-phosphate (R02484, EC 2.4.2.4). Catalysed by thymidine phosphorylase: deoA (DA075_19720).
  dTMP => Thymidine. dTMP + H2O <=> Thymidine + Orthophosphate (R01569, EC 3.1.3.5, 3.1.3.89). Catalysed by 5'/3'-nucleotidase: DA075_09470; 5'-nucleotidase: DA075_26845; 5'-nucleotidase / UDP-sugar diphosphatase: DA075_19835.
  Thymidine <=> Thymine + 2-Deoxy-D-ribose 1-phosphate. Thymidine + Orthophosphate <=> Thymine + 2-Deoxy-D-ribose 1-phosphate (R01570, EC 2.4.2.4). Catalysed by thymidine phosphorylase: deoA.
  dTTP => dTMP. dTTP + H2O <=> dTMP + Diphosphate (R11323, EC 3.6.1.9, 3.6.1.-). Catalysed by nucleoside triphosphate diphosphatase: DA075_07010; nucleoside triphosphate pyrophosphatase: maf (DA075_12315), DA075_24555.
  Ureidoacrylate => Aminoacrylate + Carbamate. Ureidoacrylate + H2O <=> Aminoacrylate + Carbamate (R09980, EC 3.5.1.110). Catalysed by ureidoacrylate peracid hydrolase: DA075_09385.
  UTP => UMP. UTP + H2O <=> UMP + Diphosphate (R00662, EC 3.6.1.9, 3.6.1.-). Catalysed by nucleoside triphosphate diphosphatase: DA075_07010; nucleoside triphosphate pyrophosphatase: maf, DA075_24555.
  CTP => CMP. CTP + H2O <=> CMP + Diphosphate (R00515, EC 3.6.1.9, 3.6.1.-). Catalysed by nucleoside triphosphate diphosphatase: DA075_07010; nucleoside triphosphate pyrophosphatase: maf, DA075_24555.
  CMP => Cytidine. CMP + H2O <=> Cytidine + Orthophosphate (R00511, EC 3.1.3.5). Catalysed by 5'/3'-nucleotidase: DA075_09470; 5'-nucleotidase / UDP-sugar diphosphatase: DA075_19835.
  CMP <=> CDP. ATP + CMP <=> ADP + CDP (R00512, EC 2.7.4.25). Catalysed by CMP/dCMP kinase: DA075_20655.
  dCMP => dUMP. dCMP + H2O <=> dUMP + Ammonia (R01663, EC 3.5.4.12). Catalysed by dCMP deaminase: DA075_06655.
  dCMP => Deoxycytidine. dCMP + H2O <=> Deoxycytidine + Orthophosphate (R01664, EC 3.1.3.5, 3.1.3.89). Catalysed by 5'/3'-nucleotidase: DA075_09470; 5'-nucleotidase: DA075_26845; 5'-nucleotidase / UDP-sugar diphosphatase: DA075_19835.
  dCMP <=> dCDP. ATP + dCMP <=> ADP + dCDP (R01665, EC 2.7.4.25). Catalysed by CMP/dCMP kinase: DA075_20655.
  2'-Deoxy-5-hydroxymethylcytidine-5'-diphosphate => 2'-Deoxy-5-hydroxymethylcytidine-5'-triphosphate. 2'-Deoxy-5-hydroxymethylcytidine-5'-diphosphate + ATP <=> 2'-Deoxy-5-hydroxymethylcytidine-5'-triphosphate + ADP (R00139, EC 2.7.4.6). Catalysed by nucleoside-diphosphate kinase: DA075_05435.
  Deoxycytidine => Deoxyuridine. Deoxycytidine + H2O <=> Deoxyuridine + Ammonia (R02485, EC 3.5.4.5). Catalysed by cytidine deaminase: cdd (DA075_19730).
  dCTP => dUTP. dCTP + H2O <=> dUTP + Ammonia (R02325, EC 3.5.4.13). Catalysed by dCTP deaminase: DA075_05155.
  Cytidine => Uridine. Cytidine + H2O <=> Uridine + Ammonia (R01878, EC 3.5.4.5). Catalysed by cytidine deaminase: cdd.
  2',3'-Cyclic UMP => 3'-UMP. 2',3'-Cyclic UMP + H2O <=> 3'-UMP (R03538, EC 3.1.4.16). Catalysed by 2',3'-cyclic-nucleotide 2'-phosphodiesterase: DA075_31810.
  3'-UMP => Uridine. 3'-UMP + H2O <=> Uridine + Orthophosphate (R01877, EC 3.1.3.6). Catalysed by 5'/3'-nucleotidase: DA075_09470.
  2',3'-Cyclic CMP => 3'-CMP. 2',3'-Cyclic CMP + H2O <=> 3'-CMP (R03929, EC 3.1.4.16). Catalysed by 2',3'-cyclic-nucleotide 2'-phosphodiesterase: DA075_31810.
  3'-CMP => Cytidine. 3'-CMP + H2O <=> Cytidine + Orthophosphate (R02370, EC 3.1.3.6). Catalysed by 5'/3'-nucleotidase: DA075_09470.

[Modules complete in this genome]
  Pyrimidine ribonucleotide biosynthesis, UMP => UDP/UTP,CDP/CTP (M00052)
